Nicotinate and nicotinamide metabolism - Granulicatella adiacens
KEGG pathway gad00760
Organism: Granulicatella adiacens (Prokaryotes > Bacteria > Bacilli > Granulicatella)
Derived from the reference map by orthology, which does not show that the pathway is active here.
Only part of this genome's gene assignments is listed here.
Class: Metabolism > Metabolism of cofactors and vitamins

Reactions:
- Nicotinate D-ribonucleotide <=> Deamino-NAD+. ATP + Nicotinate D-ribonucleotide <=> Diphosphate + Deamino-NAD+ (R03005, EC 2.7.7.18). Catalysed by nicotinate-nucleotide adenylyltransferase: K8O88_08230.
- Deamino-NAD+ => NAD+. ATP + Deamino-NAD+ + Ammonia <=> AMP + Diphosphate + NAD+ (R00189, EC 6.3.1.5). Catalysed by NAD+ synthase: nadE (K8O88_02955).
- Nicotinate D-ribonucleotide <=> Nicotinate. Nicotinate D-ribonucleotide + Diphosphate + ADP + Orthophosphate <=> Nicotinate + 5-Phospho-alpha-D-ribose 1-diphosphate + ATP + H2O + H+ (R01724, EC 6.3.4.21). Catalysed by nicotinate phosphoribosyltransferase: K8O88_02960.
- Nicotinate D-ribonucleoside <=> Nicotinate. Nicotinate D-ribonucleoside + Orthophosphate <=> Nicotinate + alpha-D-Ribose 1-phosphate + H+ (R02295, EC 2.4.2.1). Catalysed by purine-nucleoside phosphorylase: K8O88_08955; purine-nucleoside phosphorylase: deoD (K8O88_00100).
- Nicotinamide D-ribonucleotide <=> NAD+. ATP + Nicotinamide D-ribonucleotide <=> Diphosphate + NAD+ (R00137, EC 2.7.7.18). Catalysed by nicotinate-nucleotide adenylyltransferase: K8O88_08230.
- NAD+ => NADP+. ATP + NAD+ <=> ADP + NADP+ (R00104, EC 2.7.1.23). Catalysed by NAD+ kinase: K8O88_00870.
- Nicotinamide-beta-riboside <=> Nicotinamide. Nicotinamide-beta-riboside + Orthophosphate <=> Nicotinamide + alpha-D-Ribose 1-phosphate (R02294, EC 2.4.2.1). Catalysed by purine-nucleoside phosphorylase: K8O88_08955; purine-nucleoside phosphorylase: deoD.
